# Spliceosome - Daphnia carinata
KEGG pathway dcar03040
Organism: Daphnia carinata (Eukaryotes > Animals > other Arthropods > Crustaceans)
The steps and any description are KEGG's general ones. This genome's genes are matched to them by orthology.
Only part of this genome's gene assignments is listed here.
Class: Genetic Information Processing > Transcription

After transcription, eukaryotic mRNA precursors contain protein-coding exons and noncoding introns. In the following splicing, introns are excised and exons are joined by a macromolecular complex, the spliceosome. The standard spliceosome is made up of five small nuclear ribonucleoproteins (snRNPs), U1, U2, U4, U5, and U6 snRNPs, and several spliceosome-associated proteins (SAPs). Spliceosomes are not a simple stable complex, but a dynamic family of particles that assemble on the mRNA precursor and help fold it into a conformation that allows transesterification to proceed. Various spliceosome forms (e.g. A-, B- and C-complexes) have been identified.

## Genes
Prp19 (130691135): pre-mRNA-processing factor 19 [K10599; EC 2.3.2.27]
SmB (130697534): small nuclear ribonucleoprotein B and B' [K11086]
SmD1 (130685373): small nuclear ribonucleoprotein D1 [K11087]
SmD2 (130689360): small nuclear ribonucleoprotein D2 [K11096]
SmE (130689797): small nuclear ribonucleoprotein E [K11097]
SmF (130687186): small nuclear ribonucleoprotein F [K11098]
130690108: U4/U6.U5 tri-snRNP-associated protein 1 [K11984]
130689763: U6 snRNA-associated Sm-like protein LSm4 [K12623]
130701333: U6 snRNA-associated Sm-like protein LSm5 [K12624]
Hel25E (130692072): ATP-dependent RNA helicase UAP56/SUB2 [K12812; EC 5.6.2.7]
Dhx15 (130692105): pre-mRNA-splicing factor ATP-dependent RNA helicase DHX15/PRP43 [K12820; EC 5.6.2.6]
Sf3a1 (130696866): splicing factor 3A subunit 1 [K12825]
Sf3b6 (130687757): pre-mRNA branch site protein p14 [K12833]
130686401: ATP-dependent RNA helicase DDX42 [K12835; EC 5.6.2.7]
U2af38 (130695395): splicing factor U2AF 35 kDa subunit [K12836]
scaf6 (130689025): calcium homeostasis endoplasmic reticulum protein [K12841]
hoip (130689162): U4/U6 small nuclear ribonucleoprotein SNU13 [K12845]
Prp8 (130693668): pre-mRNA-processing factor 8 [K12856]
130691496: beta-catenin-like protein 1 [K12864]
mago (130703708): protein mago nashi [K12877]
tex (130687062): THO complex subunit 3 [K12880]
Cbp80 (130691361): nuclear cap-binding protein subunit 1 [K12882]
130688605: serine/arginine-rich splicing factor 7 [K12896]
130699372: ATP-dependent RNA helicase [K13025; EC 5.6.2.7]
